FoF1-type ATP synthase in Mariprofundus aestuarium CP-5

Genome GCF_002795805.1 (Other_Proteobacteria); 9 of 12 orthologous groups present.

- AtpA, FoF1-type ATP synthase, alpha subunit (COG0056; EC 7.1.2.2): Ga0123461_RS02275 (WP_100276852.1, 513 aa)
  ATP + H2O + 4 H(+)(in) = ADP + phosphate + 5 H(+)(out)
- AtpD, FoF1-type ATP synthase, beta subunit (COG0055; EC 7.1.2.2): Ga0123461_RS02285 (WP_100276854.1, 463 aa)
  ATP + H2O + 4 H(+)(in) = ADP + phosphate + 5 H(+)(out)
- AtpG, FoF1-type ATP synthase, gamma subunit (COG0224; EC 7.1.2.2): Ga0123461_RS02280 (WP_100276853.1, 284 aa)
  ATP + H2O + 4 H(+)(in) = ADP + phosphate + 5 H(+)(out)
- AtpH, FoF1-type ATP synthase, delta subunit (COG0712; EC 7.1.2.2): Ga0123461_RS02270 (WP_100276851.1, 174 aa)
  ATP + H2O + 4 H(+)(in) = ADP + phosphate + 5 H(+)(out)
- AtpC, FoF1-type ATP synthase, epsilon subunit (COG0355; EC 7.1.2.2): Ga0123461_RS02290 (WP_100276855.1, 136 aa)
  ATP + H2O + 4 H(+)(in) = ADP + phosphate + 5 H(+)(out)
- AtpB, FoF1-type ATP synthase, membrane subunit a (COG0356; EC 7.1.2.2): Ga0123461_RS02255 (WP_100276848.1, 274 aa), Ga0123461_RS02520 (WP_100276898.1, 245 aa)
  ATP + H2O + 4 H(+)(in) = ADP + phosphate + 5 H(+)(out)
- AtpF, FoF1-type ATP synthase, membrane subunit b or b' (COG0711; EC 7.1.2.2): Ga0123461_RS02265 (WP_100276850.1, 160 aa), Ga0123461_RS02530 (WP_100276900.1, 170 aa)
  ATP + H2O + 4 H(+)(in) = ADP + phosphate + 5 H(+)(out)
- AtpE, FoF1-type ATP synthase, membrane subunit c/Archaeal/vacuolar-type H+-ATPase, subunit K (COG0636; EC 7.1.2.2): Ga0123461_RS02260 (WP_100276849.1, 84 aa), Ga0123461_RS02525 (WP_100276899.1, 75 aa)
  ATP + H2O + 4 H(+)(in) = ADP + phosphate + 5 H(+)(out)
- AtpZ, FoF1-type ATP synthase AtpZ/Atp1/AtpQ subunit, putative Ca2+/Mg2+ transporter (COG5336; EC 7.1.2.2): Ga0123461_RS02515 (WP_100276897.1, 80 aa)
  ATP + H2O + 4 H(+)(in) = ADP + phosphate + 5 H(+)(out)
Not found in this genome: AtpI (COG3312), Atp1 (COG5756), AtpR (COG5757)
